A KEGG organism pathway
Organism: Rufibacter tibetensis (Prokaryotes > Bacteria > Bacteroidota > Rufibacter)
Derived from the reference map by orthology, which does not show that the pathway is active here.

Genes:
  DC20_04100: endonuclease III [K10773; EC 3.2.2.-, 4.2.99.18]
  DC20_10220: endonuclease III [K10773; EC 3.2.2.-, 4.2.99.18]
  DC20_16965: uracil-DNA glycosylase [K03648; EC 3.2.2.27]
  DC20_10185: A/G-specific adenine glycosylase [K03575; EC 3.2.2.31]
  DC20_11455: 3-methyladenine DNA glycosylase [K03652; EC 3.2.2.21]
  DC20_05440: hypothetical protein [K10563; EC 3.2.2.23, 4.2.99.18]
  DC20_17480: hypothetical protein [K05522; EC 3.2.2.-, 4.2.99.18]
  DC20_17495: hypothetical protein [K01247; EC 3.2.2.21]
  DC20_08530: exodeoxyribonuclease III [K01142; EC 3.1.11.2]
  DC20_10165: exodeoxyribonuclease III [K01142; EC 3.1.11.2]
  DC20_09050: DNA polymerase I [K02335; EC 2.7.7.7]
  DC20_08270: single-stranded-DNA-specific exonuclease RecJ [K07462; EC 3.1.-.-]
  DC20_17175: DNA ligase [K01972; EC 6.5.1.2]

This pathway is Base excision repair - Rufibacter tibetensis.
KEGG pathway rti03410
Class: Genetic Information Processing > Replication and repair

Base excision repair (BER) is the predominant DNA damage repair pathway for the processing of small base lesions, derived from oxidation and alkylation damages. BER is normally defined as DNA repair initiated by lesion-specific DNA glycosylases and completed by either of the two sub-pathways: short-patch BER where only one nucleotide is replaced and long-patch BER where 2-13 nucleotides are replaced. Each sub-pathway of BER relies on the formation of protein complexes that assemble at the site of the DNA lesion and facilitate repair in a coordinated fashion. This process of complex formation appears to provide an increase in specificity and efficiency to the BER pathway, thereby facilitating the maintenance of genome integrity by preventing the accumulation of highly toxic repair intermediates.
